Ether lipid metabolism - Clavispora lusitaniae CBS 6936
KEGG pathway clus00565
Organism: Clavispora lusitaniae CBS 6936 (Eukaryotes > Fungi > Ascomycetes > Pichiomycetes)
Derived from the reference map by orthology, which does not show that the pathway is active here.
Class: Metabolism > Lipid metabolism

## Reactions
O-1-Alk-1-enyl-2-acyl-sn-glycero-3-phosphoethanolamine => 1-(1-Alkenyl)-sn-glycero-3-phosphoethanolamine. O-1-Alk-1-enyl-2-acyl-sn-glycero-3-phosphoethanolamine + H2O <=> 1-(1-Alkenyl)-sn-glycero-3-phosphoethanolamine + Carboxylate (R07379, EC 3.1.1.4). Catalysed by TAG lipase / steryl ester hydrolase / phospholipase A2 / LPA acyltransferase: A9F13_15g00385.
O-1-Alk-1-enyl-2-acyl-sn-glycero-3-phosphoethanolamine <=> 1-Alkenyl-2-acylglycerol. O-1-Alk-1-enyl-2-acyl-sn-glycero-3-phosphoethanolamine + CMP <=> 1-Alkenyl-2-acylglycerol + CDP-ethanolamine (R07384, EC 2.7.8.1). Catalysed by ethanolaminephosphotransferase: A9F13_01g05214.
O-1-Alk-1-enyl-2-acyl-sn-glycero-3-phosphoethanolamine => 2-Acyl-1-(1-alkenyl)-sn-glycero-3-phosphate. O-1-Alk-1-enyl-2-acyl-sn-glycero-3-phosphoethanolamine + H2O <=> 2-Acyl-1-(1-alkenyl)-sn-glycero-3-phosphate + Ethanolamine (R07385, EC 3.1.4.4). Catalysed by phospholipase D1/2: A9F13_05g00396.
2-Acetyl-1-alkyl-sn-glycero-3-phosphocholine => 1-Organyl-2-lyso-sn-glycero-3-phosphocholine. 2-Acetyl-1-alkyl-sn-glycero-3-phosphocholine + H2O <=> 1-Organyl-2-lyso-sn-glycero-3-phosphocholine + Acetate (R04452, EC 3.1.1.47). Catalysed by platelet-activating factor acetylhydrolase IB subunit alpha: A9F13_18g00506.
1-Organyl-2-lyso-sn-glycero-3-phosphocholine => 2-Acetyl-1-alkyl-sn-glycero-3-phosphocholine. Acetyl-CoA + 1-Organyl-2-lyso-sn-glycero-3-phosphocholine <=> CoA + 2-Acetyl-1-alkyl-sn-glycero-3-phosphocholine (R03437, EC 2.3.1.67). Catalysed by lysophospholipid acyltransferase: A9F13_11g01716.
1-Radyl-2-acyl-sn-glycero-3-phosphocholine => 1-Organyl-2-lyso-sn-glycero-3-phosphocholine. 1-Radyl-2-acyl-sn-glycero-3-phosphocholine + H2O <=> 1-Organyl-2-lyso-sn-glycero-3-phosphocholine + Carboxylate (R07387, EC 3.1.1.4). Catalysed by TAG lipase / steryl ester hydrolase / phospholipase A2 / LPA acyltransferase: A9F13_15g00385.
1-Alkyl-2-acylglycerol => 1-Alkyl-2-acylglycerophosphoethanolamine. CDP-ethanolamine + 1-Alkyl-2-acylglycerol <=> CMP + 1-Alkyl-2-acylglycerophosphoethanolamine (R06364, EC 2.7.8.1). Catalysed by ethanolaminephosphotransferase: A9F13_01g05214.
O-Alkylglycerone phosphate => 1-Alkyl-sn-glycero-3-phosphate. 1-Alkyl-sn-glycero-3-phosphate + NADP+ <=> O-Alkylglycerone phosphate + NADPH + H+ (R04360, EC 1.1.1.101). Catalysed by 1-acylglycerone phosphate reductase: A9F13_02g02398, A9F13_04g03014.
